# Protein homeostasis > proteolysis > serine-type peptidase activities > S8-class protease (subtilisin) families > protease (SBT4)

Organism: Phyllostachys edulis
Source: MapMan bin assignment (PLAZA 5.0)

Genes assigned to this bin (7):
PH02Gene12169, PH02Gene44729, PH02Gene44731, PH02Gene45150, PH02Gene45353, PH02Gene46842, PH02Gene49822

Identifier: 19.4.2.1.4
Parent bin: Protein homeostasis > proteolysis > serine-type peptidase activities > S8-class protease (subtilisin) families
